Pathway: Protein processing in endoplasmic reticulum - Neoundibacterium parvum
KEGG pathway upv04141
Organism: Neoundibacterium parvum (Prokaryotes > Bacteria > Betaproteobacteria > Neoundibacterium)
The steps and any description are KEGG's general ones. This genome's genes are matched to them by orthology.
Class: Genetic Information Processing > Folding, sorting and degradation

The endoplasmic reticulum (ER) is a subcellular organelle where proteins are folded with the help of lumenal chaperones. Newly synthesized peptides enter the ER via the sec61 pore and are glycosylated. Correctly folded proteins are packaged into transport vesicles that shuttle them to the Golgi complex. Misfolded proteins are retained within the ER lumen in complex with molecular chaperones. Proteins that are terminally misfolded bind to BiP and are directed toward degradation through the proteasome in a process called ER-associated degradation (ERAD). Accumulation of misfolded proteins in the ER causes ER stress and activates a signaling pathway called the unfolded protein response (UPR). In certain severe situations, however, the protective mechanisms activated by the UPR are not sufficient to restore normal ER function and cells die by apoptosis.

## Genes
  htpG (EJN92_02420): molecular chaperone HtpG [K04079]
  EJN92_15970: Hsp20/alpha crystallin family protein [K13993]
